# Fatty acid biosynthesis - Mycobacterium gallinarum
KEGG pathway mgau00061
Organism: Mycobacterium gallinarum (Prokaryotes > Bacteria > Actinomycetota > Mycobacterium)
Projected from a reference pathway through KEGG orthologs, so not all of it need apply to this organism.
Class: Metabolism > Lipid metabolism

Fatty acid biosynthesis, elongation (module M00083, complete in this genome)
Step 1: Acetyl-[acyl-carrier protein] + Malonyl-[acyl-carrier protein] => Acetoacetyl-[acp]. Acetyl-[acyl-carrier protein] + Malonyl-[acyl-carrier protein] <=> Acetoacetyl-[acp] + CO2 + Acyl-carrier protein (R04355, EC 2.3.1.179, 2.3.1.-). Catalysed by 3-oxoacyl-[acyl-carrier-protein] synthase II: MGALJ_04130; fatty acid synthase, bacteria type: MGALJ_24890.
Step 2: Acetoacetyl-[acp] <=> (3R)-3-Hydroxybutanoyl-[acyl-carrier protein]. (3R)-3-Hydroxybutanoyl-[acyl-carrier protein] + NADP+ <=> Acetoacetyl-[acp] + NADPH + H+ (R04533, EC 1.1.1.100, 2.3.1.-). Catalysed by 3-oxoacyl-[acyl-carrier protein] reductase: MGALJ_02440, MGALJ_02710, MGALJ_03210, MGALJ_03220, fabG_3 (MGALJ_04190), MGALJ_05600, MGALJ_12100, MGALJ_15510, MGALJ_21580, MGALJ_25760, MGALJ_25910, MGALJ_26160, MGALJ_30280, MGALJ_31750, MGALJ_32670, MGALJ_32710, MGALJ_32790, fabG_7 (MGALJ_47380); fatty acid synthase, bacteria type: MGALJ_24890.
Step 3: (3R)-3-Hydroxybutanoyl-[acyl-carrier protein] <=> But-2-enoyl-[acyl-carrier protein]. (3R)-3-Hydroxybutanoyl-[acyl-carrier protein] <=> But-2-enoyl-[acyl-carrier protein] + H2O (R04428, EC 2.3.1.-). Catalysed by fatty acid synthase, bacteria type: MGALJ_24890.
Step 4: But-2-enoyl-[acyl-carrier protein] <=> Butyryl-[acp]. Butyryl-[acp] + NAD+ <=> But-2-enoyl-[acyl-carrier protein] + NADH + H+ (R04429, EC 1.3.1.9, 2.3.1.-). Catalysed by enoyl-[acyl-carrier protein] reductase II: MGALJ_04030; fatty acid synthase, bacteria type: MGALJ_24890.
Step 5: Butyryl-[acp] + Malonyl-[acyl-carrier protein] => 3-Oxohexanoyl-[acp]. Butyryl-[acp] + Malonyl-[acyl-carrier protein] <=> 3-Oxohexanoyl-[acp] + CO2 + Acyl-carrier protein (R04952, EC 2.3.1.179, 2.3.1.-). Catalysed by 3-oxoacyl-[acyl-carrier-protein] synthase II: MGALJ_04130; fatty acid synthase, bacteria type: MGALJ_24890.
Step 6: 3-Oxohexanoyl-[acp] <=> (3R)-3-Hydroxyhexanoyl-[acyl-carrier protein]. (3R)-3-Hydroxyhexanoyl-[acyl-carrier protein] + NADP+ <=> 3-Oxohexanoyl-[acp] + NADPH + H+ (R04953, EC 1.1.1.100, 2.3.1.-). Catalysed by 3-oxoacyl-[acyl-carrier protein] reductase: MGALJ_02440, MGALJ_02710, MGALJ_03210, MGALJ_03220, fabG_3, MGALJ_05600, MGALJ_12100, MGALJ_15510, MGALJ_21580, MGALJ_25760, MGALJ_25910, MGALJ_26160, MGALJ_30280, MGALJ_31750, MGALJ_32670, MGALJ_32710, MGALJ_32790, fabG_7; fatty acid synthase, bacteria type: MGALJ_24890.
Step 7: (3R)-3-Hydroxyhexanoyl-[acyl-carrier protein] <=> trans-Hex-2-enoyl-[acp]. (3R)-3-Hydroxyhexanoyl-[acyl-carrier protein] <=> trans-Hex-2-enoyl-[acp] + H2O (R04954, EC 2.3.1.-). Catalysed by fatty acid synthase, bacteria type: MGALJ_24890.
Step 8: trans-Hex-2-enoyl-[acp] <=> Hexanoyl-[acp]. Hexanoyl-[acp] + NAD+ <=> trans-Hex-2-enoyl-[acp] + NADH + H+ (R04955, EC 1.3.1.9, 2.3.1.-). Catalysed by enoyl-[acyl-carrier protein] reductase II: MGALJ_04030; fatty acid synthase, bacteria type: MGALJ_24890.
Step 9: Hexanoyl-[acp] + Malonyl-[acyl-carrier protein] => 3-Oxooctanoyl-[acp]. Hexanoyl-[acp] + Malonyl-[acyl-carrier protein] <=> 3-Oxooctanoyl-[acp] + CO2 + Acyl-carrier protein (R04957, EC 2.3.1.179, 2.3.1.-). Catalysed by 3-oxoacyl-[acyl-carrier-protein] synthase II: MGALJ_04130; fatty acid synthase, bacteria type: MGALJ_24890.
Step 10: 3-Oxooctanoyl-[acp] <=> (3R)-3-Hydroxyoctanoyl-[acyl-carrier protein]. (3R)-3-Hydroxyoctanoyl-[acyl-carrier protein] + NADP+ <=> 3-Oxooctanoyl-[acp] + NADPH + H+ (R04536, EC 1.1.1.100, 2.3.1.-). Catalysed by 3-oxoacyl-[acyl-carrier protein] reductase: MGALJ_02440, MGALJ_02710, MGALJ_03210, MGALJ_03220, fabG_3, MGALJ_05600, MGALJ_12100, MGALJ_15510, MGALJ_21580, MGALJ_25760, MGALJ_25910, MGALJ_26160, MGALJ_30280, MGALJ_31750, MGALJ_32670, MGALJ_32710, MGALJ_32790, fabG_7; fatty acid synthase, bacteria type: MGALJ_24890.
Step 11: (3R)-3-Hydroxyoctanoyl-[acyl-carrier protein] <=> trans-Oct-2-enoyl-[acp]. (3R)-3-Hydroxyoctanoyl-[acyl-carrier protein] <=> trans-Oct-2-enoyl-[acp] + H2O (R04537, EC 2.3.1.-). Catalysed by fatty acid synthase, bacteria type: MGALJ_24890.
Step 12: trans-Oct-2-enoyl-[acp] <=> Octanoyl-[acp]. Octanoyl-[acp] + NAD+ <=> trans-Oct-2-enoyl-[acp] + NADH + H+ (R04958, EC 1.3.1.9, 2.3.1.-). Catalysed by enoyl-[acyl-carrier protein] reductase II: MGALJ_04030; fatty acid synthase, bacteria type: MGALJ_24890.
Step 13: Octanoyl-[acp] + Malonyl-[acyl-carrier protein] => 3-Oxodecanoyl-[acp]. Octanoyl-[acp] + Malonyl-[acyl-carrier protein] <=> 3-Oxodecanoyl-[acp] + CO2 + Acyl-carrier protein (R04960, EC 2.3.1.179, 2.3.1.-). Catalysed by 3-oxoacyl-[acyl-carrier-protein] synthase II: MGALJ_04130; fatty acid synthase, bacteria type: MGALJ_24890.
Step 14: 3-Oxodecanoyl-[acp] <=> (3R)-3-Hydroxydecanoyl-[acyl-carrier protein]. (3R)-3-Hydroxydecanoyl-[acyl-carrier protein] + NADP+ <=> 3-Oxodecanoyl-[acp] + NADPH (R04534, EC 1.1.1.100, 2.3.1.-). Catalysed by 3-oxoacyl-[acyl-carrier protein] reductase: MGALJ_02440, MGALJ_02710, MGALJ_03210, MGALJ_03220, fabG_3, MGALJ_05600, MGALJ_12100, MGALJ_15510, MGALJ_21580, MGALJ_25760, MGALJ_25910, MGALJ_26160, MGALJ_30280, MGALJ_31750, MGALJ_32670, MGALJ_32710, MGALJ_32790, fabG_7; fatty acid synthase, bacteria type: MGALJ_24890.
Step 15: (3R)-3-Hydroxydecanoyl-[acyl-carrier protein] <=> trans-Dec-2-enoyl-[acp]. (3R)-3-Hydroxydecanoyl-[acyl-carrier protein] <=> trans-Dec-2-enoyl-[acp] + H2O (R04535, EC 2.3.1.-). Catalysed by fatty acid synthase, bacteria type: MGALJ_24890.
Step 16: trans-Dec-2-enoyl-[acp] <=> Decanoyl-[acp]. Decanoyl-[acp] + NAD+ <=> trans-Dec-2-enoyl-[acp] + NADH + H+ (R04961, EC 1.3.1.9, 2.3.1.-). Catalysed by enoyl-[acyl-carrier protein] reductase II: MGALJ_04030; fatty acid synthase, bacteria type: MGALJ_24890.
Step 17: Decanoyl-[acp] + Malonyl-[acyl-carrier protein] => 3-Oxododecanoyl-[acp]. Decanoyl-[acp] + Malonyl-[acyl-carrier protein] <=> 3-Oxododecanoyl-[acp] + CO2 + Acyl-carrier protein (R04963, EC 2.3.1.179, 2.3.1.-). Catalysed by 3-oxoacyl-[acyl-carrier-protein] synthase II: MGALJ_04130; fatty acid synthase, bacteria type: MGALJ_24890.
Step 18: 3-Oxododecanoyl-[acp] <=> (3R)-3-Hydroxydodecanoyl-[acyl-carrier protein]. (3R)-3-Hydroxydodecanoyl-[acyl-carrier protein] + NADP+ <=> 3-Oxododecanoyl-[acp] + NADPH + H+ (R04964, EC 1.1.1.100, 2.3.1.-). Catalysed by 3-oxoacyl-[acyl-carrier protein] reductase: MGALJ_02440, MGALJ_02710, MGALJ_03210, MGALJ_03220, fabG_3, MGALJ_05600, MGALJ_12100, MGALJ_15510, MGALJ_21580, MGALJ_25760, MGALJ_25910, MGALJ_26160, MGALJ_30280, MGALJ_31750, MGALJ_32670, MGALJ_32710, MGALJ_32790, fabG_7; fatty acid synthase, bacteria type: MGALJ_24890.
Step 19: (3R)-3-Hydroxydodecanoyl-[acyl-carrier protein] <=> trans-Dodec-2-enoyl-[acp]. (3R)-3-Hydroxydodecanoyl-[acyl-carrier protein] <=> trans-Dodec-2-enoyl-[acp] + H2O (R04965, EC 2.3.1.-). Catalysed by fatty acid synthase, bacteria type: MGALJ_24890.
Step 20: trans-Dodec-2-enoyl-[acp] <=> Dodecanoyl-[acyl-carrier protein]. Dodecanoyl-[acyl-carrier protein] + NAD+ <=> trans-Dodec-2-enoyl-[acp] + NADH + H+ (R04724, EC 1.3.1.9, 2.3.1.-). Catalysed by enoyl-[acyl-carrier protein] reductase II: MGALJ_04030; fatty acid synthase, bacteria type: MGALJ_24890.
Step 21: Dodecanoyl-[acyl-carrier protein] + Malonyl-[acyl-carrier protein] => 3-Oxotetradecanoyl-[acp]. Dodecanoyl-[acyl-carrier protein] + Malonyl-[acyl-carrier protein] <=> 3-Oxotetradecanoyl-[acp] + CO2 + Acyl-carrier protein (R04726, EC 2.3.1.179, 2.3.1.-). Catalysed by 3-oxoacyl-[acyl-carrier-protein] synthase II: MGALJ_04130; fatty acid synthase, bacteria type: MGALJ_24890.
Step 22: 3-Oxotetradecanoyl-[acp] <=> (3R)-3-Hydroxytetradecanoyl-[acyl-carrier protein]. (3R)-3-Hydroxytetradecanoyl-[acyl-carrier protein] + NADP+ <=> 3-Oxotetradecanoyl-[acp] + NADPH + H+ (R04566, EC 1.1.1.100, 2.3.1.-). Catalysed by 3-oxoacyl-[acyl-carrier protein] reductase: MGALJ_02440, MGALJ_02710, MGALJ_03210, MGALJ_03220, fabG_3, MGALJ_05600, MGALJ_12100, MGALJ_15510, MGALJ_21580, MGALJ_25760, MGALJ_25910, MGALJ_26160, MGALJ_30280, MGALJ_31750, MGALJ_32670, MGALJ_32710, MGALJ_32790, fabG_7; fatty acid synthase, bacteria type: MGALJ_24890.
Step 23: (3R)-3-Hydroxytetradecanoyl-[acyl-carrier protein] <=> trans-Tetradec-2-enoyl-[acp]. (3R)-3-Hydroxytetradecanoyl-[acyl-carrier protein] <=> trans-Tetradec-2-enoyl-[acp] + H2O (R04568, EC 2.3.1.-). Catalysed by fatty acid synthase, bacteria type: MGALJ_24890.
Step 24: trans-Tetradec-2-enoyl-[acp] <=> Tetradecanoyl-[acp]. Tetradecanoyl-[acp] + NAD+ <=> trans-Tetradec-2-enoyl-[acp] + NADH + H+ (R04966, EC 1.3.1.9, 2.3.1.-). Catalysed by enoyl-[acyl-carrier protein] reductase II: MGALJ_04030; fatty acid synthase, bacteria type: MGALJ_24890.
Step 25: Tetradecanoyl-[acp] + Malonyl-[acyl-carrier protein] => 3-Oxohexadecanoyl-[acp]. Tetradecanoyl-[acp] + Malonyl-[acyl-carrier protein] <=> 3-Oxohexadecanoyl-[acp] + CO2 + Acyl-carrier protein (R04968, EC 2.3.1.179, 2.3.1.-). Catalysed by 3-oxoacyl-[acyl-carrier-protein] synthase II: MGALJ_04130; fatty acid synthase, bacteria type: MGALJ_24890.
Step 26: 3-Oxohexadecanoyl-[acp] <=> (3R)-3-Hydroxypalmitoyl-[acyl-carrier protein]. (3R)-3-Hydroxypalmitoyl-[acyl-carrier protein] + NADP+ <=> 3-Oxohexadecanoyl-[acp] + NADPH + H+ (R04543, EC 1.1.1.100, 2.3.1.-). Catalysed by 3-oxoacyl-[acyl-carrier protein] reductase: MGALJ_02440, MGALJ_02710, MGALJ_03210, MGALJ_03220, fabG_3, MGALJ_05600, MGALJ_12100, MGALJ_15510, MGALJ_21580, MGALJ_25760, MGALJ_25910, MGALJ_26160, MGALJ_30280, MGALJ_31750, MGALJ_32670, MGALJ_32710, MGALJ_32790, fabG_7; fatty acid synthase, bacteria type: MGALJ_24890.
Step 27: (3R)-3-Hydroxypalmitoyl-[acyl-carrier protein] <=> trans-Hexadec-2-enoyl-[acp]. (3R)-3-Hydroxypalmitoyl-[acyl-carrier protein] <=> trans-Hexadec-2-enoyl-[acp] + H2O (R04544, EC 2.3.1.-). Catalysed by fatty acid synthase, bacteria type: MGALJ_24890.
Step 28: trans-Hexadec-2-enoyl-[acp] <=> Hexadecanoyl-[acp]. Hexadecanoyl-[acp] + NAD+ <=> trans-Hexadec-2-enoyl-[acp] + NADH + H+ (R04969, EC 1.3.1.9, 2.3.1.-). Catalysed by enoyl-[acyl-carrier protein] reductase II: MGALJ_04030; fatty acid synthase, bacteria type: MGALJ_24890.

Fatty acid biosynthesis, initiation (module M00082, complete in this genome)
Step 1: Acetyl-CoA <=> Malonyl-CoA. ATP + Acetyl-CoA + HCO3- <=> ADP + Orthophosphate + Malonyl-CoA (R00742, EC 6.4.1.2). Catalysed by acetyl-CoA carboxylase biotin carboxyl carrier protein: MGALJ_58260; acetyl-CoA/propionyl-CoA/long-chain acyl-CoA carboxylase, biotin carboxylase, biotin carboxyl carrier protein: MGALJ_57550; acetyl-CoA/propionyl-CoA carboxylase carboxyl transferase subunit: MGALJ_21330.
Step 2: Malonyl-CoA => Malonyl-[acyl-carrier protein]. Malonyl-CoA + Acyl-carrier protein <=> CoA + Malonyl-[acyl-carrier protein] (R01626, EC 2.3.1.39, 2.3.1.-). Catalysed by [acyl-carrier-protein] S-malonyltransferase: fabD (MGALJ_21290), fabD2 (MGALJ_54270); fatty acid synthase, bacteria type: MGALJ_24890.
Step 3: From the substrate of step 1: Acetyl-CoA => Acetyl-[acyl-carrier protein]. Acetyl-CoA + Acyl-carrier protein <=> CoA + Acetyl-[acyl-carrier protein] (R01624, EC 2.3.1.-). Catalysed by fatty acid synthase, bacteria type: MGALJ_24890.
Step 4: Acetyl-[acyl-carrier protein] + Malonyl-[acyl-carrier protein] => Acetoacetyl-[acp]. Reaction R04355 (MGALJ_04130, MGALJ_24890), as in step 1 of module M00083.
  Alternative to steps 3-4: Acetyl-CoA + Malonyl-[acyl-carrier protein] => Acetoacetyl-[acp]. Acetyl-CoA + Malonyl-[acyl-carrier protein] <=> Acetoacetyl-[acp] + CoA + CO2 (R10707, EC 2.3.1.180). Catalysed by 3-oxoacyl-[acyl-carrier-protein] synthase III: MGALJ_01790, MGALJ_01800, MGALJ_55410.

Further reactions
  Hexadecanoic acid => Palmitoyl-CoA. ATP + Hexadecanoic acid + CoA <=> AMP + Palmitoyl-CoA + Diphosphate (R01280, EC 6.2.1.3). Catalysed by long-chain-fatty-acid---CoA ligase: MGALJ_03230, MGALJ_03480, MGALJ_20510, MGALJ_26510, MGALJ_30470, MGALJ_32300, MGALJ_35870.
  Acyl-[acyl-carrier protein] + Malonyl-[acyl-carrier protein] => 3-Oxoacyl-[acyl-carrier protein]. Acyl-[acyl-carrier protein] + Malonyl-[acyl-carrier protein] <=> 3-Oxoacyl-[acyl-carrier protein] + CO2 + Acyl-carrier protein (R02768, EC 2.3.1.179). Catalysed by 3-oxoacyl-[acyl-carrier-protein] synthase II: MGALJ_04130.
  3-Oxoacyl-[acyl-carrier protein] <=> (3R)-3-Hydroxyacyl-[acyl-carrier protein]. (3R)-3-Hydroxyacyl-[acyl-carrier protein] + NADP+ <=> 3-Oxoacyl-[acyl-carrier protein] + NADPH + H+ (R02767, EC 1.1.1.100). Catalysed by 3-oxoacyl-[acyl-carrier protein] reductase: MGALJ_02440, MGALJ_02710, MGALJ_03210, MGALJ_03220, fabG_3, MGALJ_05600, MGALJ_12100, MGALJ_15510, MGALJ_21580, MGALJ_25760, MGALJ_25910, MGALJ_26160, MGALJ_30280, MGALJ_31750, MGALJ_32670, MGALJ_32710, MGALJ_32790, fabG_7.
  trans-2,3-Dehydroacyl-[acyl-carrier protein] <=> Acyl-[acyl-carrier protein]. Acyl-[acyl-carrier protein] + NAD+ <=> trans-2,3-Dehydroacyl-[acyl-carrier protein] + NADH + H+ (R01403, EC 1.3.1.9). Catalysed by enoyl-[acyl-carrier protein] reductase II: MGALJ_04030.
  Hexadecanoyl-[acp] + Malonyl-[acyl-carrier protein] => 3-Oxostearoyl-[acp]. Hexadecanoyl-[acp] + Malonyl-[acyl-carrier protein] <=> 3-Oxostearoyl-[acp] + Acyl-carrier protein + CO2 (R07762, EC 2.3.1.179, 2.3.1.-). Catalysed by 3-oxoacyl-[acyl-carrier-protein] synthase II: MGALJ_04130; fatty acid synthase, bacteria type: MGALJ_24890.
  3-Oxostearoyl-[acp] <=> (3R)-3-Hydroxyoctadecanoyl-[acyl-carrier protein]. 3-Oxostearoyl-[acp] + NADPH + H+ <=> (3R)-3-Hydroxyoctadecanoyl-[acyl-carrier protein] + NADP+ (R07763, EC 1.1.1.100, 2.3.1.-). Catalysed by 3-oxoacyl-[acyl-carrier protein] reductase: MGALJ_02440, MGALJ_02710, MGALJ_03210, MGALJ_03220, fabG_3, MGALJ_05600, MGALJ_12100, MGALJ_15510, MGALJ_21580, MGALJ_25760, MGALJ_25910, MGALJ_26160, MGALJ_30280, MGALJ_31750, MGALJ_32670, MGALJ_32710, MGALJ_32790, fabG_7; fatty acid synthase, bacteria type: MGALJ_24890.
  (3R)-3-Hydroxyoctadecanoyl-[acyl-carrier protein] <=> (2E)-Octadecenoyl-[acp]. (3R)-3-Hydroxyoctadecanoyl-[acyl-carrier protein] <=> (2E)-Octadecenoyl-[acp] + H2O (R07764, EC 2.3.1.-). Catalysed by fatty acid synthase, bacteria type: MGALJ_24890.
  (2E)-Octadecenoyl-[acp] <=> Octadecanoyl-[acyl-carrier protein]. (2E)-Octadecenoyl-[acp] + NADH + H+ <=> Octadecanoyl-[acyl-carrier protein] + NAD+ (R07765, EC 1.3.1.9, 2.3.1.-). Catalysed by enoyl-[acyl-carrier protein] reductase II: MGALJ_04030; fatty acid synthase, bacteria type: MGALJ_24890.
  Octadecanoyl-[acyl-carrier protein] => Oleoyl-[acyl-carrier protein]. Octadecanoyl-[acyl-carrier protein] + 2 Reduced ferredoxin + Oxygen + 2 H+ <=> Oleoyl-[acyl-carrier protein] + 2 Oxidized ferredoxin + 2 H2O (R03370, EC 1.14.19.2). Catalysed by acyl-[acyl-carrier protein] desaturase: MGALJ_04560, MGALJ_36260; acyl-[acyl-carrier protein] desaturase: MGALJ_31370.
  Hexadecanoyl-[acp] => Hexadecenoyl-[acyl-carrier protein]. Hexadecanoyl-[acp] + 2 Reduced ferredoxin + Oxygen + 2 H+ <=> Hexadecenoyl-[acyl-carrier protein] + 2 Oxidized ferredoxin + 2 H2O (R08161, EC 1.14.19.2). Catalysed by acyl-[acyl-carrier protein] desaturase: MGALJ_04560, MGALJ_36260; acyl-[acyl-carrier protein] desaturase: MGALJ_31370.
  Hexadecanoyl-[acp] => Palmitoyl-CoA. Hexadecanoyl-[acp] + CoA <=> Palmitoyl-CoA + Acyl-carrier protein (R10700, EC 2.3.1.-). Catalysed by fatty acid synthase, bacteria type: MGALJ_24890.
  Long-chain fatty acid => Long-chain acyl-CoA. ATP + Long-chain fatty acid + CoA <=> AMP + Diphosphate + Long-chain acyl-CoA (R00390, EC 6.2.1.3). Catalysed by long-chain-fatty-acid---CoA ligase: MGALJ_03230, MGALJ_03480, MGALJ_20510, MGALJ_26510, MGALJ_30470, MGALJ_32300, MGALJ_35870.
  Malonyl-CoA + Acetyl-CoA => Long-chain acyl-CoA. Acetyl-CoA + n Malonyl-CoA + n NADPH + n NADH + 2n H+ <=> Long-chain acyl-CoA + n CoA + n CO2 + n NADP+ + n NAD+ + n H2O (R12328, EC 2.3.1.-). Catalysed by fatty acid synthase, bacteria type: MGALJ_24890.

Other genes on the map
  MGALJ_01430: hypothetical protein [K02078]
  MGALJ_03660: acyl carrier protein [K02078]
  acpM (MGALJ_21300): meromycolate extension acyl carrier protein [K02078]
  MGALJ_30040: 3-oxoacyl-ACP reductase
  MGALJ_38350: short chain dehydrogenase [K28220; EC 1.1.-.-]

Modules complete in this genome
  beta-Oxidation, acyl-CoA synthesis (M00086)
  Fatty acid biosynthesis, initiation (M00082)
  Fatty acid biosynthesis, elongation (M00083)
